Gut microbiome atlas model msp_0796: Taurine and hypotaurine metabolism
Organism: unclassified Clostridiales 4 (metagenomic species pangenome msp_0796)
3 reactions.
The model file names no subsystems; reactions are grouped by the subsystem or pathway that their identifiers have in BiGG, VMH, KEGG or MetaCyc, so a group may be only a fragment of its pathway.

1. Acetyl-CoA:orthophosphate acetyltransferase (rxn00173), EC 2.3.1.8
   Phosphate + Acetyl-CoA + H+ <-> CoA + Acetylphosphate  (cytosol)

2. ATP:acetate phosphotransferase (rxn00225), EC 2.7.2.1, 2.7.2.15
   ADP + Acetylphosphate -> ATP + Acetate + H+  (cytosol)

3. rxn01758
   H2O + NAD + 3-Sulfinoalanine -> NADH + H+ + L-Cysteate  (cytosol)